Organism: Musa acuminata
Source: MapMan bin assignment (PLAZA 5.0)

Lysophospholipase (5):
Ma05_g22640, Ma07_g06060, Ma09_g24870, Ma08_g22300, Ma04_g23530

Synthase (5):
Ma01_g04800, Ma02_g13620, Ma04_g35750, Ma05_g17280, Ma09_g19240

Synthase (1):
Ma03_g14260

MapMan bin: Cell wall organisation > cutin and suberin > cutin polyester biosynthesis
Identifier: 21.9.5
Parent bin: Cell wall organisation > cutin and suberin
Child terms with annotated genes: Cell wall organisation > cutin and suberin > cutin polyester biosynthesis > lysophospholipase (BDG) (5); Cell wall organisation > cutin and suberin > cutin polyester biosynthesis > cutin synthase (CD) (5); Cell wall organisation > cutin and suberin > cutin polyester biosynthesis > cutin synthase (DCR) (1)
